L-homocysteine biosynthesis in Methylobacterium aquaticum

Class: Amino-acid biosynthesis. Proteins placed by automatic annotation (unreviewed entries).

Sub-pathway: L-homocysteine from S-adenosyl-L-homocysteine
Step 1 of 1: adenosylhomocysteinase (EC 3.13.2.1). Genes: sam1 (Maq22A_c14080, A0A0C6FBZ7), ahcY (VP06_23585, A0A0J6UUF7)
  S-adenosyl-L-homocysteine + H2O = L-homocysteine + adenosine [RHEA:21708]
